A KEGG organism pathway
Organism: Porphyromonas cangingivalis (Prokaryotes > Bacteria > Bacteroidota > Porphyromonas)
Derived from the reference map by orthology, which does not show that the pathway is active here.

Reaction sequence 1
1) Octanoyl-[acp] => [Lipoyl-carrier protein E2]-N6-octanoyl-L-lysine. Octanoyl-[acp] + Lipoyl-carrier protein E2 <=> [Lipoyl-carrier protein E2]-N6-octanoyl-L-lysine + Acyl-carrier protein (R12427, EC 2.3.1.181). Catalysed by lipoyl(octanoyl) transferase: lipB (NCTC12856_01949).
2) [Lipoyl-carrier protein E2]-N6-octanoyl-L-lysine => Enzyme N6-(dihydrolipoyl)lysine. [Lipoyl-carrier protein E2]-N6-octanoyl-L-lysine + [Fe-S] cluster scaffold protein carrying a [4Fe-4S]2+ cluster + 2 S-Adenosyl-L-methionine + 2 Reduced [2Fe-2S] ferredoxin + 8 H+ <=> Enzyme N6-(dihydrolipoyl)lysine + [Fe-S] cluster scaffold protein + 2 Hydrogen sulfide + 4 Fe2+ + 2 L-Methionine + 2 5'-Deoxyadenosine + 2 Oxidized [2Fe-2S] ferredoxin (R12423, EC 2.8.1.8). Catalysed by lipoyl synthase: lipA (NCTC12856_01558).
3) From the substrate of step 1: Octanoyl-[acp] => [Glycine cleavage system H]-N6-octanoyl-L-lysine. Octanoyl-[acp] + Glycine cleavage system H <=> [Glycine cleavage system H]-N6-octanoyl-L-lysine + Acyl-carrier protein (R12428, EC 2.3.1.181). Catalysed by lipoyl(octanoyl) transferase: lipB.
4) [Glycine cleavage system H]-N6-octanoyl-L-lysine => Dihydrolipoylprotein. [Glycine cleavage system H]-N6-octanoyl-L-lysine + [Fe-S] cluster scaffold protein carrying a [4Fe-4S]2+ cluster + 2 S-Adenosyl-L-methionine + 2 Reduced [2Fe-2S] ferredoxin + 8 H+ <=> Dihydrolipoylprotein + [Fe-S] cluster scaffold protein + 2 Hydrogen sulfide + 4 Fe2+ + 2 L-Methionine + 2 5'-Deoxyadenosine + 2 Oxidized [2Fe-2S] ferredoxin (R12424, EC 2.8.1.8). Catalysed by lipoyl synthase: lipA.

Reaction sequence 2
1) Glycine + Lipoylprotein <=> [Protein]-S8-aminomethyldihydrolipoyllysine + CO2 (R03425, EC 1.4.4.2). Catalysed by glycine cleavage system P protein (glycine dehydrogenase): gcvP (NCTC12856_00639).
2) [Protein]-S8-aminomethyldihydrolipoyllysine + Tetrahydrofolate <=> Dihydrolipoylprotein + 5,10-Methylenetetrahydrofolate + Ammonia (R04125, EC 2.1.2.10). Catalysed by glycine cleavage system T protein (aminomethyltransferase): gcvT (NCTC12856_00191).
3) Dihydrolipoylprotein <=> Lipoylprotein. Dihydrolipoylprotein + NAD+ <=> Lipoylprotein + NADH + H+ (R03815, EC 1.8.1.4). Catalysed by dihydrolipoyl dehydrogenase: lpd (NCTC12856_00578).
4) From the substrate of step 2: Glycine + Tetrahydrofolate => Ammonia + 5,10-Methylenetetrahydrofolate. Glycine + Tetrahydrofolate + NAD+ <=> 5,10-Methylenetetrahydrofolate + Ammonia + CO2 + NADH + H+ (R01221, EC 1.4.1.27). Catalysed by glycine cleavage system P protein (glycine dehydrogenase): gcvP; dihydrolipoyl dehydrogenase: lpd; glycine cleavage system T protein (aminomethyltransferase): gcvT; glycine cleavage system H protein: gcvH (NCTC12856_01807).

Further reactions
  Enzyme N6-(dihydrolipoyl)lysine <=> Enzyme N6-(lipoyl)lysine. Enzyme N6-(dihydrolipoyl)lysine + NAD+ <=> Enzyme N6-(lipoyl)lysine + NADH + H+ (R07618, EC 1.8.1.4). Catalysed by dihydrolipoyl dehydrogenase: lpd.

Name of this pathway: Lipoic acid metabolism - Porphyromonas cangingivalis
KEGG pathway pcag00785
Class: Metabolism > Metabolism of cofactors and vitamins

Modules complete in this genome
  Glycine cleavage system (M00621)
  Pyruvate oxidation, pyruvate => acetyl-CoA (M00307)
  Lipoic acid biosynthesis, plants and bacteria, octanoyl-ACP => dihydrolipoyl-E2/H (M00881)
